Nutrient uptake > phosphorus assimilation > phosphate homeostasis > E2 ubiquitin-conjugating protein (PHO2)
Sequoiadendron giganteum, MapMan bin assignment (PLAZA 5.0)

Identifier: 25.3.3.1
Parent bin: Nutrient uptake > phosphorus assimilation > phosphate homeostasis

Genes assigned to this bin (2):
- SEGI_01748
- SEGI_31584
